Organism: Rattus norvegicus (translated from human by orthology)
Evidence: text mining, prediction, high-throughput screens or automatic expansion of pathway diagrams; not curated as such by hand

Text-mined or predicted regulation:
Transcription factors without a cited paper, each regulates transcription of [this gene product]: A0A8I5ZMQ8, Egr1, Fos, Foxa1, Hnf4a, Mitf, Tfap2c, Zfp263 [PAZAR, DoRothEA confidence D]

Target: A6ID04
Identifier: A6ID04